# Predicted complex B4GALNT3-B4GALNT4-LAMA4-NID2 and others
Organism: Homo sapiens
Complex Portal accession: CPX-21952

Components:
1. NID2 (Nidogen-2, UniProt Q14112)
2. LAMA4 (Laminin subunit alpha-4, UniProt Q16363)
3. B4GALNT3 (Beta-1,4-N-acetylgalactosaminyltransferase 3, UniProt Q6L9W6)
4. B4GALNT4 (N-acetyl-beta-glucosaminyl-glycoprotein 4-beta-N-acetylgalactosaminyltransferase 1, UniProt Q76KP1)
5. PILRA (Paired immunoglobulin-like type 2 receptor alpha, UniProt Q9UKJ1)

hu.MAP: huMAP3_11510.1
Evidence: machine learning method evidence used in automatic assertion (ECO:0008004)